Gut microbiome atlas model msp_1999: Propanoate metabolism
Organism: unclassified ML615J-28 Tenericutes (metagenomic species pangenome msp_1999)
8 reactions.
The model file names no subsystems; reactions are grouped by the subsystem or pathway that their identifiers have in BiGG, VMH, KEGG or MetaCyc, so a group may be only a fragment of its pathway.

reaction | equation | compartment | EC | gene rule | PMID
rxn00289: (2S,3R)-3-Hydroxybutane-1,2,3-tricarboxylate pyruvate-lyase | Methylisocitrate => Pyruvate + Succinate | cytosol | 4.1.3.30 | - | -
rxn00675: Propinol adenylate:CoA ligase (AMP-forming) | CoA + Propionyladenylate => AMP + Propionyl-CoA | cytosol | 6.2.1.1, 6.2.1.17 | - | -
rxn00670: acetyl-CoA:phosphate acetyltransferase | Phosphate + H+ + Propionyl-CoA <=> CoA + Propionyl phosphate | cytosol | 2.3.1.8 | - | -
rxn00985: ATP:acetate phosphotransferase | ADP + Propionyl phosphate => ATP + H+ + Propionate | cytosol | 2.7.2.1, 2.7.2.15 | - | -
rxn00986: Propanoate:CoA ligase (AMP-forming) | PPi + Propionyladenylate => ATP + H+ + Propionate | cytosol | 6.2.1.1, 6.2.1.17 | - | -
rxn00990: Acetoacetyl-CoA:acetate CoA-transferase | Acetate + Acetoacetyl-CoA <=> Acetyl-CoA + Acetoacetate | cytosol | 2.8.3.8 | - | -
rxn01615: Propane-1,2-diol:NAD+ oxidoreductase | NADH + H+ + L-Lactaldehyde => NAD + 1,2-Propanediol | cytosol | 1.1.1.77 | - | -
rxn01710: Propane-1,3-diol:NAD+ 1-oxidoreductase | NADH + H+ + Propanal => NAD + Optal | cytosol | 1.1.1.202 | - | -